Proline degradation in Paradevosia shaoguanensis J5-3

Genome GCF_016801025.1 (Alphaproteobacteria); 2 of 2 orthologous groups present.

- AdhE, Succinate-semialdehyde dehydrogenase (COG1012; EC 1.2.1.16): JNE37_RS00745 (WP_203065000.1, 505 aa), JNE37_RS00760 (WP_203065001.1, 485 aa), JNE37_RS00845 (WP_203065016.1, 492 aa), JNE37_RS00870 (WP_203065021.1, 468 aa), JNE37_RS03725 (WP_203065356.1, 452 aa), JNE37_RS04160 (WP_203065404.1, 460 aa), JNE37_RS04270 (WP_203065418.1, 485 aa), JNE37_RS07345 (WP_203065807.1, 790 aa), JNE37_RS08325 (WP_203065925.1, 498 aa), JNE37_RS10250 (WP_203066168.1, 477 aa), JNE37_RS10295 (WP_203066173.1, 484 aa), JNE37_RS14590 (WP_035090705.1, 479 aa), JNE37_RS17735 (WP_203064049.1, 491 aa), JNE37_RS19440 (WP_203064439.1, 483 aa)
  (1) succinate semialdehyde + NADP(+) + H2O = succinate + NADPH + 2 H(+). (2) succinate semialdehyde + NAD(+) + H2O = succinate + NADH + 2 H(+)
- PutA, Proline dehydrogenase (COG0506; EC 1.5.5.2): JNE37_RS06470 (WP_203065713.1, 1197 aa)
  L-proline + a quinone = (S)-1-pyrroline-5-carboxylate + a quinol + H(+)
